Organism: Xenopus tropicalis

Inferred computationally, by protein orthology, from the curated human pathway; names of forms and residue numbers follow that pathway's proteins.

Steps:

(1) Activation of conventional Protein Kinase C
Inputs: Ca2+ [cytosol] + Protein Kinase C, conventional [cytosol] + PS [plasma membrane] + DAG [plasma membrane]
Outputs: Activated conventional protein kinase C [plasma membrane]
Positive regulators: DAG [plasma membrane]
Where:
  Protein Kinase C, conventional = any of PRKCB, PRKCG
  PS = 3-sn-phosphatidyl-L-serine
  DAG = 1,2-diacyl-sn-glycerol
  Activated conventional protein kinase C = any of Activated PKC beta, Activated PKC gamma
  Activated PKC beta = complex of PRKCB, PS, DAG, 3 Ca2+
  Activated PKC gamma = complex of PRKCG, PS, DAG, 3 Ca2+
References, PMID: 19033211, 9601053, 9814702
Follows, from another pathway: Transport of Ca++ from platelet dense tubular system to cytoplasm; P2X1-mediated entry of Ca++ from plasma; Cation influx mediated by TRPC3/6/7; PLC gamma 2-mediated PIP2 hydrolysis; PLC-beta hydrolyses PIP2 to DAG and IP3
Leads on, in another pathway, to: Phosphorylation of Syntaxin-4; Phosphorylation of Platelet Sec-1

Members (sub-pathways included) (93): A0A6I8PVG1, A0A6I8PWH6, A0A6I8SKR5, A0A803KA15, A0A803KAU8, a2mb, abcc4, actg1, actn1, actn2, actn4, ahsg, alb, aldoa, anxa5, apoa1, apoh, apool, app, cd109, cd36, cd63, cd9, cfd, chid1, clu, ctsw, ecm1, egf, endod1, f13a1, fermt3, fetub, flna, fn1, gas6, gtpbp2, habp4, hgf, hrg, igf1, igf2, itga2b, itgb3, itih4, kng1, lamp2, lefty1, lhfpl2, manf, mmrn1, nhlrc2, nsmce3, pcdh7, pcyox1l, pdgfb, phactr2, plek, plg, prkcb, prkcg, pros1, qsox1, rarres2, sccpdh, scg3, selp, serpina1, serpina3, serpina3m, serpine1, sod1, sparc, stx4, stxbp2, stxbp3, sytl4, tagln2, tgfb1, tgfb2, thbs1, timp1, timp3, tln1, tmsb4x, tor4a, tuba4a, vegfa, vegfb, vegfd, vti1b, vwf, zmiz1

These steps make up the pathway: Response to elevated platelet cytosolic Ca2+
Reactome R-XTR-76005

Parent pathway: Platelet activation, signaling and aggregation
Sub-pathways:
- Disinhibition of SNARE formation
- Platelet degranulation

References, PMID: 8424766